Organism: Neisseria weixii. Proteins placed by automatic annotation (unreviewed entries).

Other members. Genes: hpaC (EGK74_00665, A0A3N4N6B2)

Pathway: 4-hydroxyphenylacetate degradation (aromatic compound metabolism) in Neisseria weixii.
